Organism: Neptunomonas qingdaonensis. Proteins placed by automatic annotation (unreviewed entries).

Sub-pathway: lipid IV(A) from (3R)-3-hydroxytetradecanoyl-[acyl-carrier-protein] and UDP-N-acetyl-alpha-D-glucosamine
Step 1 of 6: acyl-[acyl-carrier-protein]--UDP-N-acetylglucosamine O-acyltransferase (EC 2.3.1.129). Genes: lpxA (SAMN05216175_102338, A0A1I2N732)
  a (3R)-hydroxyacyl-[ACP] + UDP-N-acetyl-alpha-D-glucosamine = a UDP-3-O-[(3R)-3-hydroxyacyl]-N-acetyl-alpha-D-glucosamine + holo-[ACP] [RHEA:67812]
Step 2 of 6: UDP-3-O-acyl-N-acetylglucosamine deacetylase (EC 3.5.1.108). Genes: lpxC (SAMN05216175_11036, A0A1I2TGB0)
  a UDP-3-O-[(3R)-3-hydroxyacyl]-N-acetyl-alpha-D-glucosamine + H2O = a UDP-3-O-[(3R)-3-hydroxyacyl]-alpha-D-glucosamine + acetate [RHEA:67816]
Step 4 of 6: UDP-2,3-diacylglucosamine diphosphatase (EC 3.6.1.54). Genes: lpxH (SAMN05216175_105265, A0A1I2R0L1)
  UDP-2-N,3-O-bis[(3R)-3-hydroxytetradecanoyl]-alpha-D-glucosamine + H2O = 2-N,3-O-bis[(3R)-3-hydroxytetradecanoyl]-alpha-D-glucosaminyl 1-phosphate + UMP + 2 H(+) [RHEA:25213]
Step 6 of 6: tetraacyldisaccharide 4'-kinase (EC 2.7.1.130). Genes: lpxK (SAMN05216175_106189, A0A1I2RLV5)
  a lipid A disaccharide + ATP = a lipid IVA + ADP + H(+) [RHEA:67840]

Pathway: lipid IV(A) biosynthesis (glycolipid biosynthesis) in Neptunomonas qingdaonensis.
